Pathway: Teichoic acid biosynthesis - Brevibacterium spongiae
KEGG pathway bspo00552
Organism: Brevibacterium spongiae (Prokaryotes > Bacteria > Actinomycetota > Brevibacterium)
Genes are placed on KEGG's reference pathway by orthology. The organism may not use every step.
Class: Metabolism > Glycan biosynthesis and metabolism

Teichoic acids (TAs) are a class of cell surface glycopolymers found in the cell wall of Gram-positive bacteria. They are anionic polymers consisting of glycerol phosphate (GroP) or ribitol phosphate (RboP) repeat units linked by phosphodiester bonds. There are two types of teichoic acids: wall teichoic acid (WTA), which is attached to peptidoglycan by a disaccharide linkage unit, and lipoteichoic acid (LTA), which is attached to the plasma membrane by the Glc-DAG anchor. The repat units of both WTA and LTA may further be modified by glycosyl residues and/or D-alanine esters, generating structural variations.

## Reactions
di-trans,poly-cis-Undecaprenyl diphosphate => di-trans,poly-cis-Undecaprenyl phosphate. di-trans,poly-cis-Undecaprenyl diphosphate + H2O <=> di-trans,poly-cis-Undecaprenyl phosphate + Orthophosphate (R05627, EC 3.6.1.27). Catalysed by undecaprenyl-diphosphatase: L1F31_09610.
UDP-N-acetyl-D-glucosamine + di-trans,poly-cis-Undecaprenyl phosphate => N-Acetyl-alpha-D-glucosaminyl-diphospho-ditrans,octacis-undecaprenol. UDP-N-acetyl-D-glucosamine + di-trans,poly-cis-Undecaprenyl phosphate <=> N-Acetyl-alpha-D-glucosaminyl-diphospho-ditrans,octacis-undecaprenol + UMP (R12859, EC 2.7.8.33). Catalysed by UDP-GlcNAc:undecaprenyl-phosphate/decaprenyl-phosphate GlcNAc-1-phosphate transferase: L1F31_03135, L1F31_08325.

## Compounds on the reference map, across all species
UDP-N-acetyl-alpha-D-glucosamine; Choline; D-Alanine; CDP-choline; Phosphatidylglycerol; CDP-glycerol; Choline phosphate; 1,2-Diacyl-sn-glycerol; CDP-ribitol; di-trans,poly-cis-Undecaprenyl diphosphate; UDP-2-acetamido-4-dehydro-2,6-dideoxyglucose; di-trans,poly-cis-Undecaprenyl phosphate; N-Acetyl-beta-D-mannosaminyl-(1->4)-N-acetyl-alpha-D-glucosaminyl-diphospho-ditrans,octacis-undecaprenol; UDP-D-glucose; UDP-D-galactose; UDP-N-acetyl-D-glucosamine; UDP-N-acetyl-D-galactosamine; UDP-N-acetyl-D-mannosamine; beta-GlcNAc-P-undecaprenol; N-Acetyl-alpha-D-glucosaminyl-diphospho-ditrans,octacis-undecaprenol; 4-O-[(2R)-1-Glycerophospho]-N-acetyl-beta-D-mannosaminyl-(1->4)-N-acetyl-alpha-D-glucosaminyl-diphospho-ditrans,octacis-undecaprenol; PolyGroP-WTA; alpha-Glycosylated WTA; Und-PP-GlcNAc-ManNAc-GroP-RboP; PolyRboP-WTA; beta-Glycosylated WTA; (Ala)1 (Glc)1 (GlcNAc)1 (Gro)1 (ManNAc)1 (Rib-ol)2 (*)1 (P)3 (PP-Und)1; (GlcNAc)1 (Gro)2 (ManNAc)1 (P)2 (PP-Und)1; (GlcNAc)1 (Gro)2 (ManNAc)1 (Rib-ol)1 (*)1 (P)3 (PP-Und)1; alpha-O-GlcNAcylated WTA; (Ala)1 (GlcNAc)2 (Gro)2 (ManNAc)1 (Rib-ol)1 (*)1 (P)3 (PP-Und)1; beta-O-GlcNAcylated WTA; (Ala)1 (GlcNAc)2 (Gro)2 (ManNAc)1 (Rib-ol)1 (*)1 (P)3 (PP-Und)1; (GlcNAc)2 (Gro)2 (ManNAc)1 (Rib-ol)1 (*)1 (P)3 (PP-Und)1; (Ala)1 (GlcNAc)2 (Gro)2 (ManNAc)1 (Rib-ol)1 (*)1 (P)3 (PP-Und)1; (Ala)1 (Glc)1 (GlcNAc)1 (Gro)2 (ManNAc)1 (*)1 (P)2 (PP-Und)1; beta-Glc-DAG; Glc2-DAG; GroP-Glc2DAG; Polyglycerolphosphate lipoteichoic acid; (DAG)1 (Glc)2 (GlcNAc)1 (Gro)2 (*)1 (P)2; (Ala)1 (DAG)1 (Glc)2 (GlcNAc)1 (Gro)2 (*)1 (P)2; alpha-Glc-DAG; GalGlc-DAG; GroP-Gal-Glc-DAG; Polyglycerolphosphate lipoteichoic acid; Und-P-Gal; (DAG)1 (Gal)2 (Glc)1 (Gro)2 (*)1 (P)2; (Ala)1 (DAG)1 (Gal)2 (Glc)1 (Gro)2 (*)1 (P)2; UDP-AATGal; (FucNAc4N)1 (PP-Und)1; (FucNAc4N)1 (Glc)1 (PP-Und)1; (FucNAc4N)1 (Glc)1 (Rib-ol)1 (P)1 (PP-Und)1; (FucNAc4N)1 (GalNAc)1 (Glc)1 (Rib-ol)1 (P)1 (PP-Und)1; (FucNAc4N)1 (GalNAc)2 (Glc)1 (Rib-ol)1 (P)1 (PP-Und)1; (Cho)1 (FucNAc4N)1 (GalNAc)2 (Glc)1 (Rib-ol)1 (P)2 (PP-Und)1; (Cho)2 (FucNAc4N)1 (GalNAc)2 (Glc)1 (Rib-ol)1 (P)3 (PP-Und)1; (Cho)4 (FucNAc4N)2 (GalNAc)4 (Glc)2 (Rib-ol)2 (*)1 (P)6 (PP-Und)1; (Cho)4 (DAG)1 (FucNAc4N)2 (GalNAc)4 (Glc)3 (Rib-ol)2 (*)1 (P)6

## Related pathways
Glycerolipid metabolism; Terpenoid backbone biosynthesis
